AGORA2 Vibrio furnissii CIP 102972: Xenobiotics metabolism
Organism: Vibrio furnissii CIP 102972
44 reactions and 50 genes.

- Acetylbenzene + CO2 <=> Benzoyl acetate + H+ in the cytosol. Acetophenone: carbon-dioxide ligase, encoded by FIU11_RS22075 [WP_004727837.1].
- Aldophosphamide + H+ + NADH <=> Alcophosphamide + NAD+ in the cytosol. alcophosphamide:NAD+ oxidoreductase, encoded by yiaY [WP_004727828.1] or FIU11_RS22205 [WP_004727863.1] or FIU11_RS16345 [WP_004728178.1] or VFA_RS15625 or VFA_RS15800 or VFA_RS01495 or FIU11_RS08430 [WP_004726369.1] or VFA_RS17395.
- N(alpha)-Benzyloxycarbonyl-L-leucine + H2O + H+ <=> Hydroxymethylbenzene|Phenylcarbinol|Phenylmethanol|Benzenemethanol|alpha-Hydroxytoluene|Benzyl alcohol + CO2 + L-leucine in the cytosol. N(alpha)-Benzyloxycarbonyl-L-leucine urethanehydrolase, encoded by VFA_RS16555.
- H2O + NAD+ + o-Formylbenzoic acid <=> 2 H+ + NADH + Phthalate in the cytosol. 2-carboxybenzaldehyde dehydrogenase, encoded by VFA_RS01480 or FIU11_RS13780 [WP_004724610.1] or VFA_RS02990 or asd [WP_038150668.1].
- H+ + 2,3,5-Trichloro-cis,cis-muconate <=> Hydrochloric Acid + 2,5-Dichloro-carboxymethylenebut-2-en-4-olide in the cytosol. 2-chloro-2,5-dihydro-5-oxofuran-2-acetate lyase, encoded by FIU11_RS03095 [WP_004728785.1].
- 3-Chloro-cis,cis-muconate + H+ <=> Hydrochloric Acid + 4-Carboxymethylenebut-2-en-4-olide in the cytosol. 3-Chloro-cis,cis-muconate cycloisomerisation, encoded by FIU11_RS03095 [WP_004728785.1].
- Hydrochloric Acid + trans-2-Chlorodienelactone <=> 2,5-Dichloro-cis,cis-muconate + H+ in the cytosol. 2,5-Dichloro-cis,cis-muconate synthase, encoded by FIU11_RS03095 [WP_004728785.1].
- Dichloromethane + H2O <=> 2 Hydrochloric Acid + formaldehyde in the cytosol. Dichloromethane chloride-lyase (chloride-hydrolysing), encoded by VFA_RS02305 or VFA_RS16570 or cyaB [WP_004727999.1] or FIU11_RS02355 [WP_038150722.1] or VFA_RS21310.
- formaldehyde + Mycothiol + NAD+ <=> H+ + NADH + S-Formylmycothiol in the cytosol. formaldehyde:NAD+ oxidoreductase (mycothiol-formylating), encoded by VFA_RS01480 or FIU11_RS13780 [WP_004724610.1] or asd [WP_038150668.1] or VFA_RS02990.
- Cyclohexylamine + H2O + O2 => Cyclohexanone + Hydrogen peroxide + Ammonium in the cytosol. Cyclohexylamine:oxygen oxidoreductase (deaminating), encoded by VFA_RS21430 or nadB [WP_004729161.1].
- (1-Hydroxycyclohexan-1-yl)acetyl-CoA <=> Acetyl-CoA + Cyclohexanone + H+ in the cytosol. (1-Hydroxycyclohexan-1-yl)acetyl-CoA cyclohexanone-lyase, encoded by VFA_RS07155 or dmpG [WP_004726045.1].
- 6-Oxohexanoate + H+ <=> Cyclohexan-1,2-dione + H2O in the cytosol. cyclohexane-1,2-dione acylhydrolase (decyclizing), encoded by VFA_RS06470.
- cis-2-Chlorodienelactone <=> trans-2-Chlorodienelactone in the cytosol. cis-2-Chloro-4-carboxymethylenebut-2-en-1,4-olide cis-trans-isomerase, encoded by VFA_RS06475 or maiA [WP_004725817.1].
- cis-3-Chloro-2-propene-1-ol + NAD+ <=> cis-3-Chloroallyl aldehyde + H+ + NADH in the cytosol. cis-3-Chloro-2-propene-1-ol:NAD+ oxidoreductase, encoded by VFA_RS01495 or VFA_RS15800 or VFA_RS17395 or FIU11_RS08430 [WP_004726369.1] or FIU11_RS16345 [WP_004728178.1] or FIU11_RS22205 [WP_004727863.1] or yiaY [WP_004727828.1] or VFA_RS15625.
- Cyclopropylmelamine + H2O + H+ <=> N-Cyclopropylammeline + Ammonium in the cytosol. Cyromazine hydrolase, encoded by VFA_RS15045.
- N-Cyclopropylammeline + H2O + H+ <=> N-Cyclopropylammelide + Ammonium in the cytosol. N-Cyclopropylammeline Hydrolase, encoded by VFA_RS15045.
- N-Cyclopropylammelide + H2O + H+ <=> Cyanuric acid + Cyclopropylamine in the cytosol. N-Cyclopropylammelide Hydrolase, encoded by VFA_RS15045.
- 5-Deoxy-5-fluorocytidine + H2O + H+ <=> 5-Deoxy-5-fluorouridine + Ammonium in the cytosol. 5-deoxy-5-fluorocytidine aminohydrolase, encoded by VFA_RS09655.
- (10E,12Z,15Z)-(9S)-9-Hydroperoxyoctadeca-10,12,15-trienoic acid <=> 9,10-Epoxyoctadecatrienoic acid + H2O in the cytosol. 9,10-Epoxyoctadecatrienoate hydrolase, encoded by FIU11_RS18310 [WP_004727083.1].
- Fluoroacetaldehyde + L-threonine <=> 4-Fluoro-L-threonine + Acetaldehyde in the cytosol. fluoroacetaldehyde:L-threonine aldehydetransferase, encoded by argA [WP_038152805.1].
- 2-Fluoro-cis,cis-muconate + H+ <=> 5-Fluoromuconolactone in the cytosol. 5-fluoromuconolactone lyase (decyclizing), encoded by FIU11_RS03095 [WP_004728785.1].
- 5-Fluorouracil + H+ + 5-Phospho-alpha-D-ribose 1-diphosphate <=> 5-Fluorouridine monophosphate + Diphosphate in the cytosol. 5-fluorouridine monophosphate:diphosphate phospho-alpha-D-ribosyl-transferase, encoded by FIU11_RS10795 [WP_004725807.1] or purF [WP_004726658.1] or VFA_RS10070.
- ATP + Guanidinoethyl methyl phosphate <=> ADP + H+ + N-Phosphoguanidinoethyl methyl phosphate in the cytosol. ATP:guanidinoethyyl-methyl-phosphate phosphotransferase, encoded by VFA_RS22245.
- 3-Hydroxybenzaldehyde + H2O + NADP+ <=> 3-Hydroxybenzoate + 2 H+ + NADPH in the cytosol. 3-hydroxybenzaldehyde:NADP+ oxidoreductase, encoded by epd [WP_004724246.1].
- Chloral Hydrate + H+ + NADH => Trichloroethanol + H2O + NAD+ in the cytosol. Trichloroethanol:NAD+ Oxidoreductase (EC 1.1.1.1), encoded by yiaY [WP_004727828.1] or FIU11_RS16345 [WP_004728178.1] or FIU11_RS22205 [WP_004727863.1] or VFA_RS15625 or VFA_RS01495 or VFA_RS15800 or FIU11_RS08430 [WP_004726369.1] or VFA_RS17395. KEGG R07105.
- 2-Hydroxy-4-hydroxymethyl-benzaldehyde + H2O + NAD+ <=> 4-Hydroxymethylsalicylate + 2 H+ + NADH in the cytosol. 4-Hydroxymethylsalicylaldehyde: NAD+ Oxidoreductase, encoded by asd [WP_038150668.1] or VFA_RS02990 or FIU11_RS13780 [WP_004724610.1] or VFA_RS01480.
- 1-Hydroxy-2-naphthaldehyde + H2O + NAD+ <=> 1-Hydroxy-2-naphthoate + 2 H+ + NADH in the cytosol. 1-Hydroxy-2-naphthaldehyde: NAD+ Oxidoreductase, encoded by FIU11_RS13780 [WP_004724610.1] or VFA_RS02990 or asd [WP_038150668.1] or VFA_RS01480.
- 6-Oxo-2-hydroxycyclohexane-1-carboxyl-CoA + H2O <=> 3-Hydroxypimelyl-CoA + H+ in the cytosol. 2-hydroxy-6-oxocyclohexane-1-carbonyl-CoA hydrolase (decyclizing), encoded by fghA [WP_004729248.1] or VFA_RS21655.
- 4-Hydroxy-5-phenyltetrahydro-1,3-oxazin-2-one + NAD+ <=> 5-Phenyl-1,3-oxazinane-2,4-dione + H+ + NADH in the cytosol. 4-hydroxy-5-phenyltetrahydro-1,3-oxazin-2-one:NAD+ oxidoreductase, encoded by VFA_RS15800 or VFA_RS01495 or VFA_RS17395 or FIU11_RS08430 [WP_004726369.1] or FIU11_RS22205 [WP_004727863.1] or FIU11_RS16345 [WP_004728178.1] or yiaY [WP_004727828.1] or VFA_RS15625.
- 3-Isopropylbut-3-enoyl-CoA + H2O <=> 3-Isopropylbut-3-enoic acid + CoA + 2 H+ in the cytosol. 3-Isopropylbut-3-enoyl-CoA thioesterase, encoded by fghA [WP_004729248.1] or VFA_RS21655.
- 2-Oxocyclohexane-1-carbonyl-CoA + H2O <=> 2 H+ + Pimeloyl-CoA in the cytosol. 2-Ketocyclohexane-1-carboxyl-CoA Hydrolase, encoded by fghA [WP_004729248.1] or VFA_RS21655.
- H2O + NADP+ + p-Formyltoluene <=> 2 H+ + NADPH + Toluate in the cytosol. p-Methylbenzaldehyde:NADP+ oxidoreductase, encoded by epd [WP_004724246.1].
- ATP + Deoxy-5-methylcytidylate <=> 5-Methyldeoxycytidine diphosphate + ADP in the cytosol. ATP:5-methyldeoxycytidine-5-phosphate phosphotransferase, encoded by pyrH [WP_004724892.1].
- H2O + 2-Hydroxy-3-methylbenzaldehyde + NAD+ <=> 3-Methylsalicylate + 2 H+ + NADH in the cytosol. 3-Methylsalicylaldehyde: NAD+ Oxidoreductase, encoded by FIU11_RS13780 [WP_004724610.1] or VFA_RS02990 or asd [WP_038150668.1] or VFA_RS01480.
- H+ + NADPH + Narbomycin + O2 => H2O + NADP+ + Pikromycin in the cytosol. narbomycin,reduced ferredoxin:oxygen oxidoreductase (pikromycin-forming), encoded by pobA [WP_004724162.1].
- 1-Naphthaldehyde + H2O + NAD+ <=> alpha-Naphthoic acid + 2 H+ + NADH in the cytosol. 1-Naphthaldehyde: NAD+ Oxidoreductase, encoded by FIU11_RS13780 [WP_004724610.1] or VFA_RS02990 or asd [WP_038150668.1] or VFA_RS01480.
- 2-Naphthaldehyde + H2O + NAD+ <=> beta-Naphthoic acid + 2 H+ + NADH in the cytosol. 2-Naphthaldehyde: NAD+ Oxidoreductase, encoded by VFA_RS01480 or VFA_RS02990 or asd [WP_038150668.1] or FIU11_RS13780 [WP_004724610.1].
- H2O + Pentanamide <=> Valeric Acid + Ammonium in the cytosol. Pentanamide amidohydrolase, encoded by FIU11_RS21860 [WP_004727793.1] or FIU11_RS21865 [WP_004727794.1].
- H2O + Paraoxon <=> 4-nitrophenolate + Diethylphosphoric acid + H+ in the cytosol. Paraoxon Hydrolase, encoded by VFA_RS16800 or WP_004728047.1.
- H2O + Parathion <=> 4-nitrophenolate + Diethylthiophosphoric acid + H+ in the cytosol. Parathion Hydrolase, encoded by WP_004728047.1 or VFA_RS16800.
- 2-Phenyl-1,3-propanediol monocarbamate + NAD+ <=> 3-Carbamoyl-2-phenylpropionaldehyde + H+ + NADH in the cytosol. 2-phenyl-1,3-propanediol monocarbamate:NAD+ oxidoreductase, encoded by FIU11_RS22205 [WP_004727863.1] or FIU11_RS16345 [WP_004728178.1] or yiaY [WP_004727828.1] or VFA_RS15625 or VFA_RS15800 or VFA_RS01495 or VFA_RS17395 or FIU11_RS08430 [WP_004726369.1].
- NAD+ + trans-3-Chloro-2-propene-1-ol <=> H+ + NADH + trans-3-Chloroallyl aldehyde in the cytosol. trans-3-Chloro-2-propene-1-ol:NAD+ oxidoreductase, encoded by yiaY [WP_004727828.1] or FIU11_RS22205 [WP_004727863.1] or FIU11_RS16345 [WP_004728178.1] or VFA_RS15625 or VFA_RS15800 or VFA_RS01495 or FIU11_RS08430 [WP_004726369.1] or VFA_RS17395.
- 6-Thioinosine 5-monophosphate + H2O + NAD+ <=> 6-Thioxanthine 5-monophosphate + H+ + NADH in the cytosol. 6-thioinosine 5-monophosphate:NAD+ oxidoreductase, encoded by guaB [WP_004729383.1].
- ATP + Viomycin <=> ADP + H+ + O-Phosphoviomycin in the cytosol. ATP:viomycin O-phosphotransferase, encoded by FIU11_RS02155 [WP_004724426.1] or VFA_RS04695 or VFA_RS02495 or folA [WP_004723691.1] or FIU11_RS12540 [WP_004725154.1].